Pathway: Phenylalanine, tyrosine and tryptophan biosynthesis - Staphylococcus capitis subsp. capitis
KEGG pathway scap00400
Organism: Staphylococcus capitis subsp. capitis (Prokaryotes > Bacteria > Bacilli > Staphylococcus)
Derived from the reference map by orthology, which does not show that the pathway is active here.
Class: Metabolism > Amino acid metabolism

## Shikimate pathway, phosphoenolpyruvate + erythrose-4P => chorismate (module M00022, complete in this genome)
1. Phosphoenolpyruvate + D-Erythrose 4-phosphate => 2-Dehydro-3-deoxy-D-arabino-heptonate 7-phosphate. Phosphoenolpyruvate + D-Erythrose 4-phosphate + H2O <=> 2-Dehydro-3-deoxy-D-arabino-heptonate 7-phosphate + Orthophosphate (R01826, EC 2.5.1.54). Catalysed by 3-deoxy-7-phosphoheptulonate synthase / chorismate mutase: aroF (AYP1020_1017).
2. 2-Dehydro-3-deoxy-D-arabino-heptonate 7-phosphate => 3-Dehydroquinate. 2-Dehydro-3-deoxy-D-arabino-heptonate 7-phosphate <=> 3-Dehydroquinate + Orthophosphate (R03083, EC 4.2.3.4). Catalysed by 3-dehydroquinate synthase: aroB (AYP1020_0775).
3. 3-Dehydroquinate <=> 3-Dehydroshikimate. 3-Dehydroquinate <=> 3-Dehydroshikimate + H2O (R03084, EC 4.2.1.10). Catalysed by 3-dehydroquinate dehydratase I: aroD (AYP1020_0172).
4. 3-Dehydroshikimate <=> Shikimate. Shikimate + NADP+ <=> 3-Dehydroshikimate + NADPH + H+ (R02413, EC 1.1.1.25). Catalysed by shikimate dehydrogenase: aroE (AYP1020_0893).
5. Shikimate => Shikimate 3-phosphate. ATP + Shikimate <=> ADP + Shikimate 3-phosphate (R02412, EC 2.7.1.71). Catalysed by shikimate kinase: aroK (AYP1020_0836).
6. Shikimate 3-phosphate <=> 5-O-(1-Carboxyvinyl)-3-phosphoshikimate. Phosphoenolpyruvate + Shikimate 3-phosphate <=> Orthophosphate + 5-O-(1-Carboxyvinyl)-3-phosphoshikimate (R03460, EC 2.5.1.19). Catalysed by 3-phosphoshikimate 1-carboxyvinyltransferase: aroA (AYP1020_0774).
7. 5-O-(1-Carboxyvinyl)-3-phosphoshikimate => Chorismate. 5-O-(1-Carboxyvinyl)-3-phosphoshikimate <=> Chorismate + Orthophosphate (R01714, EC 4.2.3.5). Catalysed by chorismate synthase: aroC (AYP1020_0776).

## Tryptophan biosynthesis, chorismate => tryptophan (module M00023, complete in this genome)
1. Chorismate => Anthranilate. Chorismate + Ammonia <=> Anthranilate + Pyruvate + H2O (R00985, EC 4.1.3.27). Catalysed by anthranilate synthase component I: trpE_1 (AYP1020_0674); anthranilate synthase component II: trpG_2 (AYP1020_0676). Alternatively: Chorismate + L-Glutamine <=> Anthranilate + Pyruvate + L-Glutamate (R00986, EC 4.1.3.27). Catalysed by anthranilate synthase component I: trpE_1; anthranilate synthase component II: trpG_2.
2. Anthranilate <=> N-(5-Phospho-D-ribosyl)anthranilate. N-(5-Phospho-D-ribosyl)anthranilate + Diphosphate <=> Anthranilate + 5-Phospho-alpha-D-ribose 1-diphosphate (R01073, EC 2.4.2.18). Catalysed by anthranilate phosphoribosyltransferase: trpD2 (AYP1020_0677).
3. N-(5-Phospho-D-ribosyl)anthranilate <=> 1-(2-Carboxyphenylamino)-1-deoxy-D-ribulose 5-phosphate (R03509, EC 5.3.1.24). Catalysed by phosphoribosylanthranilate isomerase: trpF (AYP1020_0679).
4. 1-(2-Carboxyphenylamino)-1-deoxy-D-ribulose 5-phosphate <=> Indoleglycerol phosphate. 1-(2-Carboxyphenylamino)-1-deoxy-D-ribulose 5-phosphate <=> Indoleglycerol phosphate + CO2 + H2O (R03508, EC 4.1.1.48). Catalysed by indole-3-glycerol phosphate synthase: trpC (AYP1020_0678).
5. Indoleglycerol phosphate <=> L-Tryptophan. L-Serine + Indoleglycerol phosphate <=> L-Tryptophan + D-Glyceraldehyde 3-phosphate + H2O (R02722, EC 4.2.1.20). Catalysed by tryptophan synthase alpha chain: trpA (AYP1020_0681); tryptophan synthase beta chain: trpB (AYP1020_0680).

## Phenylalanine biosynthesis, chorismate => phenylpyruvate => phenylalanine (module M00024, partly present)
1. Chorismate <=> Prephenate (R01715, EC 5.4.99.5). Catalysed by chorismate mutase: AYP1020_0934; 3-deoxy-7-phosphoheptulonate synthase / chorismate mutase: aroF.
2. Prephenate => Phenylpyruvate. Prephenate <=> Phenylpyruvate + H2O + CO2 (R01373, EC 4.2.1.51). Catalysed by prephenate dehydratase: pheA (AYP1020_1192).
3. Phenylpyruvate <=> L-Phenylalanine. L-Phenylalanine + 2-Oxoglutarate <=> Phenylpyruvate + L-Glutamate (R00694, EC 2.6.1.9). Catalysed by histidinol-phosphate aminotransferase: hisC (AYP1020_0093).

## Tyrosine biosynthesis, chorismate => HPP => tyrosine (module M00025, partly present)
1. Chorismate <=> Prephenate. Reaction R01715 (AYP1020_0934, aroF), as in step 1 of module M00024.
2. Prephenate <=> 3-(4-Hydroxyphenyl)pyruvate. Prephenate + NAD+ <=> 3-(4-Hydroxyphenyl)pyruvate + CO2 + NADH + H+ (R01728, EC 1.3.1.12). Catalysed by prephenate dehydrogenase: tyrC (AYP1020_0672).
3. 3-(4-Hydroxyphenyl)pyruvate <=> L-Tyrosine. L-Tyrosine + 2-Oxoglutarate <=> 3-(4-Hydroxyphenyl)pyruvate + L-Glutamate (R00734, EC 2.6.1.9). Catalysed by histidinol-phosphate aminotransferase: hisC.

## Further reactions
L-Arogenate => L-Phenylalanine. L-Arogenate <=> L-Phenylalanine + H2O + CO2 (R00691, EC 4.2.1.51). Catalysed by prephenate dehydratase: pheA.
Indoleglycerol phosphate <=> Indole. Indoleglycerol phosphate <=> Indole + D-Glyceraldehyde 3-phosphate (R02340, EC 4.2.1.20). Catalysed by tryptophan synthase alpha chain: trpA; tryptophan synthase beta chain: trpB.
Indole => L-Tryptophan. L-Serine + Indole <=> L-Tryptophan + H2O (R00674, EC 4.2.1.20). Catalysed by tryptophan synthase alpha chain: trpA; tryptophan synthase beta chain: trpB.

## Modules complete in this genome
Shikimate pathway, phosphoenolpyruvate + erythrose-4P => chorismate (M00022)
Tryptophan biosynthesis, chorismate => tryptophan (M00023)
